# Predicted complex APA1-TRX1-TRX2-ZEO1
Organism: Saccharomyces cerevisiae S288C
Complex Portal accession: CPX-27077

Components:
1. APA1 (Protein APA1, UniProt P16550)
2. TRX1 (Thioredoxin-1, UniProt P22217)
3. TRX2 (Thioredoxin-2, UniProt P22803)
4. ZEO1 (Protein ZEO1, UniProt Q08245)

Evidence: machine learning method evidence used in automatic assertion (ECO:0008004)